Phosphatidylethanolamine biosynthesis in Falsibacillus pallidus

Class: Phospholipid metabolism. Proteins placed by automatic annotation (unreviewed entries).

Sub-pathway: phosphatidylethanolamine from CDP-diacylglycerol
Step 2 of 2: phosphatidylserine decarboxylase (EC 4.1.1.65). Genes: psd (DFR59_103107, A0A370GNN3)
  a 1,2-diacyl-sn-glycero-3-phospho-L-serine + H(+) = a 1,2-diacyl-sn-glycero-3-phosphoethanolamine + CO2 [RHEA:20828]
